AGORA2 Lachnospiraceae nov ERR1022390: Peptide metabolism
Organism: Lachnospiraceae nov ERR1022390
18 reactions and 5 genes.
Reactions are grouped by the subsystem they have in other AGORA2 strains.

reaction | equation | compartment | EC | gene rule | PMID
Hydrolysis of L-alanyl-L-aspartate | L-alanyl-L-aspartate + Water <-> L-alanine + L-aspartate | cytoplasm | 3.4.11.23 | ERR1022390.contigs.RAST.CDS.2002 or ERR1022390.contigs.RAST.CDS.1594 or ERR1022390.contigs.RAST.CDS.1538 or ERR1022390.contigs.RAST.CDS.574 or ERR1022390.contigs.RAST.CDS.804 | -
Hydrolysis of L-alanyl-L-glutamine | L-alanyl-L-glutamine + Water <-> L-alanine + L-glutamine | cytoplasm | 3.4.11.23 | ERR1022390.contigs.RAST.CDS.2002 or ERR1022390.contigs.RAST.CDS.1538 or ERR1022390.contigs.RAST.CDS.1594 or ERR1022390.contigs.RAST.CDS.574 or ERR1022390.contigs.RAST.CDS.804 | -
Hydrolysis of L-alanyl-L-glutamate | L-alanyl-L-glutamate + Water <-> L-alanine + L-glutamate | cytoplasm | 3.4.11.23 | ERR1022390.contigs.RAST.CDS.2002 or ERR1022390.contigs.RAST.CDS.1538 or ERR1022390.contigs.RAST.CDS.1594 or ERR1022390.contigs.RAST.CDS.574 or ERR1022390.contigs.RAST.CDS.804 | -
Hydrolysis of L-alanylglycine | L-alanylglycine + Water <-> L-alanine + Glycine | cytoplasm | 3.4.11.23 | ERR1022390.contigs.RAST.CDS.2002 or ERR1022390.contigs.RAST.CDS.1538 or ERR1022390.contigs.RAST.CDS.1594 or ERR1022390.contigs.RAST.CDS.574 or ERR1022390.contigs.RAST.CDS.804 | -
Hydrolysis of L-alanyl-L-histidine | L-alanyl-L-histidine + Water <-> L-alanine + L-histidine | cytoplasm | 3.4.11.23 | ERR1022390.contigs.RAST.CDS.2002 or ERR1022390.contigs.RAST.CDS.1538 or ERR1022390.contigs.RAST.CDS.1594 or ERR1022390.contigs.RAST.CDS.574 or ERR1022390.contigs.RAST.CDS.804 | -
Hydrolysis of L-alanyl-L-leucine | L-alanyl-L-leucine + Water <-> L-alanine + L-leucine | cytoplasm | 3.4.11.23 | ERR1022390.contigs.RAST.CDS.2002 or ERR1022390.contigs.RAST.CDS.1594 or ERR1022390.contigs.RAST.CDS.1538 or ERR1022390.contigs.RAST.CDS.574 or ERR1022390.contigs.RAST.CDS.804 | -
Hydrolysis of L-alanyl-L-threonine | L-alanyl-L-threonine + Water <-> L-alanine + L-threonine | cytoplasm | 3.4.11.23 | ERR1022390.contigs.RAST.CDS.2002 or ERR1022390.contigs.RAST.CDS.1594 or ERR1022390.contigs.RAST.CDS.1538 or ERR1022390.contigs.RAST.CDS.574 or ERR1022390.contigs.RAST.CDS.804 | -
Hydrolysis of L-methionyl-L-alanine | Water + L-methionyl-L-alanine <-> L-alanine + L-methionine | cytoplasm | 3.4.11.23 | ERR1022390.contigs.RAST.CDS.2002 or ERR1022390.contigs.RAST.CDS.1538 or ERR1022390.contigs.RAST.CDS.1594 or ERR1022390.contigs.RAST.CDS.574 or ERR1022390.contigs.RAST.CDS.804 | -
Hydrolysis of Glycyl-L-methionine | Glycyl-L-methionine + Water <-> Glycine + L-methionine | cytoplasm | 3.4.11.23 | ERR1022390.contigs.RAST.CDS.2002 or ERR1022390.contigs.RAST.CDS.1538 or ERR1022390.contigs.RAST.CDS.1594 or ERR1022390.contigs.RAST.CDS.574 or ERR1022390.contigs.RAST.CDS.804 | -
Hydrolysis of Glycyl-L-asparagine | Glycyl-L-asparagine + Water <-> L-asparagine + Glycine | cytoplasm | 3.4.11.23 | ERR1022390.contigs.RAST.CDS.2002 or ERR1022390.contigs.RAST.CDS.1594 or ERR1022390.contigs.RAST.CDS.1538 or ERR1022390.contigs.RAST.CDS.574 or ERR1022390.contigs.RAST.CDS.804 | -
Hydrolysis of Glycyl-L-aspartate | Glycyl-L-aspartate + Water <-> L-aspartate + Glycine | cytoplasm | 3.4.11.23 | ERR1022390.contigs.RAST.CDS.2002 or ERR1022390.contigs.RAST.CDS.1538 or ERR1022390.contigs.RAST.CDS.1594 or ERR1022390.contigs.RAST.CDS.574 or ERR1022390.contigs.RAST.CDS.804 | -
Hydrolysis of Glycyl-L-glutamine | Glycyl-L-glutamine + Water <-> L-glutamine + Glycine | cytoplasm | 3.4.11.23 | ERR1022390.contigs.RAST.CDS.2002 or ERR1022390.contigs.RAST.CDS.1538 or ERR1022390.contigs.RAST.CDS.1594 or ERR1022390.contigs.RAST.CDS.574 or ERR1022390.contigs.RAST.CDS.804 | -
Hydrolysis of Glycyl-L-glutamate | Glycyl-L-glutamate + Water <-> L-glutamate + Glycine | cytoplasm | 3.4.11.23 | ERR1022390.contigs.RAST.CDS.2002 or ERR1022390.contigs.RAST.CDS.1594 or ERR1022390.contigs.RAST.CDS.1538 or ERR1022390.contigs.RAST.CDS.574 or ERR1022390.contigs.RAST.CDS.804 | -
Hydrolysis of Glycylleucine | Glycylleucine + Water <-> Glycine + L-leucine | cytoplasm | 3.4.11.2 | ERR1022390.contigs.RAST.CDS.2002 or ERR1022390.contigs.RAST.CDS.1594 or ERR1022390.contigs.RAST.CDS.1538 or ERR1022390.contigs.RAST.CDS.574 or ERR1022390.contigs.RAST.CDS.804 | -
Hydrolysis of Glycylphenylalanine | Glycylphenylalanine + Water <-> Glycine + L-phenylalanine | cytoplasm | 3.4.11.2 | ERR1022390.contigs.RAST.CDS.2002 or ERR1022390.contigs.RAST.CDS.1538 or ERR1022390.contigs.RAST.CDS.1594 or ERR1022390.contigs.RAST.CDS.574 or ERR1022390.contigs.RAST.CDS.804 | -
Hydrolysis of Prolylglycine | Glycylproline + Water <-> Glycine + L-proline | cytoplasm | 3.4.13.18 | ERR1022390.contigs.RAST.CDS.2002 or ERR1022390.contigs.RAST.CDS.1538 or ERR1022390.contigs.RAST.CDS.1594 or ERR1022390.contigs.RAST.CDS.574 or ERR1022390.contigs.RAST.CDS.804 | -
Hydrolysis of Glycyl-L-tyrosine | Glycyl-L-tyrosine + Water <-> Glycine + L-tyrosine | cytoplasm | 3.4.11.23 | ERR1022390.contigs.RAST.CDS.2002 or ERR1022390.contigs.RAST.CDS.1594 or ERR1022390.contigs.RAST.CDS.1538 or ERR1022390.contigs.RAST.CDS.574 or ERR1022390.contigs.RAST.CDS.804 | -
Gly-Cys aminopeptidase | Gly-Cys + Water -> L-cysteine + Glycine | cytoplasm | - | ERR1022390.contigs.RAST.CDS.2002 or ERR1022390.contigs.RAST.CDS.1594 or ERR1022390.contigs.RAST.CDS.1538 or ERR1022390.contigs.RAST.CDS.574 or ERR1022390.contigs.RAST.CDS.804 | -